Regulon: Potri.015G106900 targets
Species: Populus trichocarpa
Database: PlantRegMap
Method: promoter scan with the factor's binding motif, no further support

Genes with the motif in their promoter (282):
Potri.012G123400 Potri.T097300 Potri.013G091800 Potri.007G017700 Potri.011G153200 Potri.001G270800 Potri.002G033900 Potri.001G419600 Potri.018G104700 Potri.001G260300 Potri.018G083500 Potri.004G157900 Potri.003G170500 Potri.010G088500 Potri.008G059000 Potri.T158700 Potri.003G094300 Potri.010G192000 Potri.004G054900 Potri.019G038500 Potri.008G046200 Potri.001G196200 Potri.008G176800 Potri.001G355500 Potri.004G075400
Potri.001G034400 Potri.001G374500 Potri.T153100 Potri.001G009900 Potri.004G178400 Potri.002G049100 Potri.010G038200 Potri.010G100200 Potri.012G134200 Potri.009G006800 Potri.001G117500 Potri.009G116300 Potri.002G112600 Potri.012G016300 Potri.016G132300 Potri.007G057600 Potri.010G069600 Potri.017G023900 Potri.009G047500 Potri.013G113100 Potri.018G033100 Potri.016G087000 Potri.012G085200 Potri.001G397000 Potri.008G177200
Potri.017G101000 Potri.010G021100 Potri.005G020600 Potri.005G241800 Potri.018G028600 Potri.001G352500 Potri.001G379100 Potri.016G026900 Potri.011G078000 Potri.002G088800 Potri.T109800 Potri.008G187700 Potri.T046700 Potri.008G143800 Potri.001G036900 Potri.006G210600 Potri.013G108000 Potri.009G070300 Potri.011G067600 Potri.004G231400 Potri.005G029500 Potri.018G109900 Potri.002G203500 Potri.001G016100 Potri.006G100600
Potri.001G304800 Potri.010G174500 Potri.014G058600 Potri.015G067400 Potri.004G219800 Potri.002G151900 Potri.014G078300 Potri.017G078100 Potri.006G061300 Potri.009G077200 Potri.004G161300 Potri.010G065800 Potri.008G010800 Potri.010G228000 Potri.013G104800 Potri.014G148400 Potri.017G153800 Potri.011G005400 Potri.002G078900 Potri.003G171900 Potri.T096800 Potri.003G122200 Potri.006G097400 Potri.018G129400 Potri.006G043900
Potri.002G057500 Potri.004G004400 Potri.001G442000 Potri.003G123100 Potri.002G052700 Potri.001G122700 Potri.009G031500 Potri.006G043800 Potri.001G323100 Potri.003G093400 Potri.010G041300 Potri.014G113800 Potri.018G049100 Potri.014G131100 Potri.014G103700 Potri.008G089200 Potri.004G105000 Potri.014G137200 Potri.008G102400 Potri.016G068400 Potri.001G140500 Potri.019G133500 Potri.005G160800 Potri.009G102100 Potri.014G113300
Potri.009G150000 Potri.002G162600 Potri.019G124800 Potri.001G330700 Potri.017G100500 Potri.013G025000 Potri.T172300 Potri.012G072400 Potri.017G062900 Potri.014G040400 Potri.001G300700 Potri.001G260600 Potri.010G062700 Potri.004G085700 Potri.013G152600 Potri.002G255100 Potri.001G347700 Potri.016G066300 Potri.003G102800 Potri.003G175900 Potri.009G003000 Potri.003G174200 Potri.012G084000 Potri.017G101900 Potri.004G136000
Potri.018G103200 Potri.016G128100 Potri.008G032600 Potri.011G137100 Potri.016G015600 Potri.015G073600 Potri.006G169400 Potri.001G431800 Potri.006G064800 Potri.008G156900 Potri.013G103800 Potri.002G074200 Potri.010G184400 Potri.007G026700 Potri.004G181300 Potri.017G115400 Potri.010G036600 Potri.004G181200 Potri.016G124700 Potri.012G019800 Potri.014G026400 Potri.001G084700 Potri.006G213800 Potri.018G082800 Potri.013G045500
Potri.009G098900 Potri.010G144900 Potri.019G045400 Potri.001G406500 Potri.015G051500 Potri.001G374100 Potri.009G140700 Potri.002G005000 Potri.005G128000 Potri.T031000 Potri.010G187400 Potri.008G132700 Potri.014G067000 Potri.001G259900 Potri.T000500 Potri.002G052500 Potri.009G030100 Potri.001G118000 Potri.009G113800 Potri.007G038800 Potri.T006100 Potri.018G093000 Potri.005G236600 Potri.018G087300 Potri.004G158000
Potri.013G061200 Potri.003G107800 Potri.005G219200 Potri.013G147400 Potri.014G023600 Potri.003G172000 Potri.010G148000 Potri.004G155100 Potri.002G106900 Potri.017G038200 Potri.004G219400 Potri.009G073300 Potri.011G153500 Potri.003G182300 Potri.007G133700 Potri.011G042200 Potri.017G062800 Potri.012G045200 Potri.019G014200 Potri.011G124100 Potri.007G123800 Potri.017G109100 Potri.009G117400 Potri.013G154200 Potri.014G033500
Potri.015G114300 Potri.006G169300 Potri.011G140600 Potri.011G110600 Potri.001G237900 Potri.007G006100 Potri.019G122300 Potri.017G017200 Potri.008G128100 Potri.001G273300 Potri.017G068800 Potri.001G123800 Potri.008G031200 Potri.007G107100 Potri.004G046100 Potri.002G224000 Potri.019G093600 Potri.013G136100 Potri.003G129700 Potri.018G142100 Potri.011G164900 Potri.011G106900 Potri.017G127600 Potri.009G064100 Potri.010G168900
Potri.011G111600 Potri.013G082200 Potri.T171600 Potri.014G177400 Potri.014G174900 Potri.011G140400 Potri.018G133100 Potri.009G064000 Potri.006G056100 Potri.012G001300 Potri.007G054400 Potri.009G122500 Potri.005G136600 Potri.002G145000 Potri.003G072400 Potri.016G051700 Potri.003G007200 Potri.001G431400 Potri.015G019500 Potri.002G029600 Potri.T098100 Potri.001G227400 Potri.008G155300 Potri.005G148100 Potri.012G003200
Potri.017G127800 Potri.017G027400 Potri.006G202400 Potri.010G129500 Potri.009G055700 Potri.002G207300 Potri.019G050800
